# hsa-miR-1-3p
Organism: Homo sapiens
Evidence: text mining, prediction, high-throughput screens or automatic expansion of pathway diagrams; not curated as such by hand
Identifier: MIMAT0000416

Text-mined or predicted regulation:
Transcription factors without a cited paper, each regulates transcription of hsa-miR-1-3p: MAFK [ENCODE]